# Lipid metabolism > sphingolipid biosynthesis > delta-8 sphingolipid desaturase (SLD)

Organism: Sorghum bicolor
Source: MapMan bin assignment (PLAZA 5.0)

Genes assigned to this bin (2):
- LOC8054590 (delta(8)-fatty-acid desaturase 2)
- LOC8075008 (delta(8)-fatty-acid desaturase 2)

Identifier: 5.4.10
Parent bin: Lipid metabolism > sphingolipid biosynthesis
